Organism: Amborella trichopoda
Source: MapMan bin assignment (PLAZA 5.0)

Large subunit (1):
ATR0561G124

Small subunit (1):
ATR0787G147

MapMan bin: Nucleotide metabolism > pyrimidines > de novo biosynthesis > carbamoyl phosphate synthetase heterodimer
Identifier: 6.2.1.1
Parent bin: Nucleotide metabolism > pyrimidines > de novo biosynthesis
Child terms with annotated genes: Nucleotide metabolism > pyrimidines > de novo biosynthesis > carbamoyl phosphate synthetase heterodimer > large subunit (1); Nucleotide metabolism > pyrimidines > de novo biosynthesis > carbamoyl phosphate synthetase heterodimer > small subunit (1)
